AGORA2 Klebsiella pneumoniae ERR2221297: Naphthalene degradation
Organism: Klebsiella pneumoniae ERR2221297
3 reactions and 1 gene.
Reactions are grouped by the subsystem they have in other AGORA2 strains.

reaction | equation | compartment | EC | gene rule | PMID
HSNOOX: salicylate,NADH:oxygen oxidoreductase | 4-Hydroxymethylsalicylate + 2 H+ + NADH + O2 -> 4-Hydroxymethylcatechol + CO2 + H2O + NAD+ | cytoplasm | 1.14.13.1 | ERR2221297.contigs.RAST.CDS.5766 | -
MCREAOOX: salicylate,NADH:oxygen oxidoreductase | 2 H+ + m-Cresotic acid + NADH + O2 -> 4-Methylcatechol + CO2 + H2O + NAD+ | cytoplasm | 1.14.13.1 | ERR2221297.contigs.RAST.CDS.5766 | -
SNOOX: salicylate,NADH:oxygen oxidoreductase | 3-Methylsalicylate + 2 H+ + NADH + O2 -> 3-Methylcatechol + CO2 + H2O + NAD+ | cytoplasm | 1.14.13.1 | ERR2221297.contigs.RAST.CDS.5766 | -